One subsystem of Gemmobacter-aquarius (paromita98/RECONSTRUCTION-OF-GENOME-SCALE-METABOLIC-MODEL), a genome-scale metabolic model of Paragemmobacter aquarius: 7 reactions and 1 gene.

1. L-Threonine:NAD+ oxidoreductase, EC 1.1.1.103
   NAD + L-Threonine -> H+ + NADH + L-2-Amino-acetoacetate  (cytosol)
   Genes: NZ_CP028918_1_2202577_2201558

2. Tyramine:oxygen oxidoreductase(deaminating)(flavin-containing), EC 1.4.3.4, 1.4.3.9
   H2O + O2 + Tyramine -> H2O2 + NH3 + 4-Hydroxyphenylacetaldehyde  (cytosol)

3. Aminoacetone:oxygen oxidoreductase(deaminating)(flavin-containing), EC 1.4.3.4, 1.4.3.9
   H2O + O2 + Aminoacetone -> H2O2 + NH3 + 2-Oxopropanal  (cytosol)

4. Phenethylamine:oxygen oxidoreductase (deaminating), EC 1.4.3.4, 1.4.3.9
   H2O + O2 + Phenethylamine -> H2O2 + NH3 + alpha-Tolualdehyde  (cytosol)

5. primary-amine oxidase, EC 1.4.3.22
   H2O + O2 + 1,3-Propanediamine -> H2O2 + NH3 + 3-Aminopropanal  (cytosol)

6. 4-(2-Aminoethyl)-1,2-benzenediol:oxygen oxidoreductase(deaminating)(flavin-containing), EC 1.4.3.4, 1.4.3.9
   H2O + O2 + Dopamine -> H2O2 + NH3 + Protocatechuatealdehyde  (cytosol)

7. rxn03639, EC 1.4.3.22
   H2O + O2 + N-Methylputrescine -> H2O2 + NH3 + 4-Methylaminobutanal  (cytosol)

Subsystem: L-threonine degradation III (to methylglyoxal)